One subsystem of Path2Models BMID000000141152, a genome-scale metabolic model of Shewanella sp. (strain ANA-3): 45 reactions and 63 genes.
The model assigns no subsystems; reactions are grouped by the KEGG pathway of their KEGG reaction, so a group may be only a fragment of its pathway. Arrows are two-way because the pipeline did not curate directions.

reaction | equation | compartment | EC | gene rule | PMID
protoheme IX farnesyltransferase | H2O + heme b + Farnesyl diphosphate <=> diphosphate(3-) + ferroheme o | intracellular | 2.5.1.- | Shewana3_3998 or Shewana3_4035 or MetaCyc_GJ9K_4162_MONOMER | -
R07412 | ferroheme o <=> heme a | intracellular | - | Shewana3_3997 | -
L-glutamate:tRNA(Glu) ligase (AMP-forming) | ATP + L-glutamate + tRNA(Glu) <=> diphosphate(3-) + AMP + L-glutamyl-tRNA(Glu) | intracellular | 6.1.1.17, 6.1.1.24 | Shewana3_1418 or MetaCyc_GJ9K_3519_MONOMER or MetaCyc_GJ9K_1473_MONOMER | -
L-glutamate-semialdehyde: NADP+ oxidoreductase(L-glutamyl-tRNA(Glu)-forming) | H(+) + NADPH + L-glutamyl-tRNA(Glu) <=> (S)-4-amino-5-oxopentanoic acid zwitterion + NADP(+) + tRNA(Glu) | intracellular | 1.2.1.70 | Shewana3_0768 or MetaCyc_GJ9K_794_MONOMER | -
(S)-4-Amino-5-oxopentanoate 4,5-aminomutase | 5-aminolevulinate <=> (S)-4-amino-5-oxopentanoic acid zwitterion | intracellular | 5.4.3.8 | Shewana3_3071 or MetaCyc_GJ9K_3178_MONOMER | -
magnesium-protoporphyrin-IX 13-monomethyl ester,NADPH:oxygen oxidoreductase (hydroxylating) | H2O + NADP(+) + 131-hydroxy-magnesium-protoporphyrin IX 13-monomethyl ester <=> H(+) + dioxygen + NADPH + magnesium-protoporphyrin IX 13-monomethyl ester | intracellular | 1.14.13.81 | - | -
S-adenosyl-L-methionine:magnesium-protoporphyrin-IX O-methyltransferase | S-adenosyl-L-homocysteine + magnesium-protoporphyrin IX 13-monomethyl ester <=> S-adenosyl-L-methionine + Mg-protoporphyrin | intracellular | 2.1.1.11 | - | -
coproporphyrinogen-III:S-adenosyl-L-methionine oxidoreductase(decarboxylating) | 2 CO(2) + 2 5'-deoxyadenosine + protoporphyrinogen(2-) + 2 L-methionine zwitterion <=> 2 S-adenosyl-L-methionine + coproporphyrinogen III(4-) | intracellular | 1.3.99.22 | Shewana3_1188 or Shewana3_4116 or Shewana3_0041 or MetaCyc_GJ9K_1236_MONOMER or MetaCyc_GJ9K_4053_MONOMER or MetaCyc_GJ9K_4243_MONOMER | -
S-adenosyl-L-methionine:uroporphyrin-III C-methyltransferase | H(+) + 2 S-adenosyl-L-homocysteine + dihydrosirohydrochlorin <=> 2 S-adenosyl-L-methionine + uroporphyrinogen III(8-) | intracellular | 2.1.1.107 | Shewana3_0384 or Shewana3_0862 | -
S-adenosyl-L-methionine:precorrin-4 C11 methyltransferase | H(+) + precorrin-5(8-) + S-adenosyl-L-homocysteine <=> precorrin-4(8-) + S-adenosyl-L-methionine | intracellular | 2.1.1.133 | MetaCyc_GJ9K_888_MONOMER | -
Uroporphyrinogen-III carboxy-lyase | 4 H(+) + uroporphyrinogen III(8-) <=> 4 CO(2) + coproporphyrinogen III(4-) | intracellular | 4.1.1.37 | Shewana3_0435 or Shewana3_3722 or MetaCyc_GJ9K_456_MONOMER or MetaCyc_GJ9K_3835_MONOMER | -
Coproporphyrinogen:oxygen oxidoreductase(decarboxylating) | 2 H(+) + dioxygen + coproporphyrinogen III(4-) <=> 2 CO(2) + 2 H2O + protoporphyrinogen(2-) | intracellular | 1.3.3.3 | Shewana3_0041 or Shewana3_1188 or Shewana3_4116 or MetaCyc_GJ9K_4053_MONOMER or MetaCyc_GJ9K_4243_MONOMER or MetaCyc_GJ9K_41_MONOMER or MetaCyc_GJ9K_4229_MONOMER | -
Uroporphyrinogen I carboxy-lyase | 4 H(+) + uroporphyrinogen I <=> 4 CO(2) + coproporphyrinogen I | intracellular | 4.1.1.37 | Shewana3_0435 or Shewana3_3722 or MetaCyc_GJ9K_456_MONOMER or MetaCyc_GJ9K_3835_MONOMER | -
protoporphyrinogen IX:menaquinone oxidoreductase | Protoporphyrin + 3 Menaquinol <=> protoporphyrinogen(2-) + 3 Menaquinone | intracellular | 1.3.5.3 | Shewana3_0028 or Shewana3_0030 or Shewana3_0871 | -
protoporphyrinogen-IX:oxygen oxidoreductase | 3 hydrogen peroxide + Protoporphyrin <=> protoporphyrinogen(2-) + 3 dioxygen | intracellular | 1.3.3.4 | Shewana3_0028 or Shewana3_0030 or Shewana3_0871 or MetaCyc_GJ9K_28_MONOMER or MetaCyc_GJ9K_30_MONOMER or MetaCyc_GJ9K_3414_MONOMER | -
Fe(II):oxygen oxidoreductase | 4 H(+) + 4 Fe(2+) + dioxygen <=> 4 Fe(3+) + 2 H2O | intracellular | 1.16.3.1 | Shewana3_0132 | -
magnesium-protoporphyrin-IX 13-monomethyl ester,NADPH:oxygen oxidoreductase (hydroxylating) | 2 H2O + NADP(+) + 131-oxo-magnesium-protoporphyrin IX 13-monomethyl ester <=> H(+) + dioxygen + NADPH + 131-hydroxy-magnesium-protoporphyrin IX 13-monomethyl ester | intracellular | 1.14.13.81 | - | -
magnesium-protoporphyrin-IX 13-monomethyl ester,NADPH:oxygen oxidoreductase (hydroxylating) | 2 H2O + NADP(+) + divinyl protochlorophyllide a <=> H(+) + dioxygen + NADPH + 131-oxo-magnesium-protoporphyrin IX 13-monomethyl ester | intracellular | 1.14.13.81 | - | -
Hydroxymethylbilane hydro-lyase(cyclizing) | H2O + uroporphyrinogen III(8-) <=> preuroporphyrinogen(8-) | intracellular | 4.2.1.75 | Shewana3_0385 | -
porphobilinogen:(4-[2-carboxyethyl]-3-[carboxymethyl]pyrrol-2-yl)methyltransferase (hydrolysing) | H2O + 4 porphobilinogen(1-) <=> 4 NH4(+) + preuroporphyrinogen(8-) | intracellular | 2.5.1.61, 4.2.1.24, 4.3.1.8 | Shewana3_0386 | -
Magnesium-protoporphyrin IX chelatase | H2O + ATP + Mg(2+) + Protoporphyrin <=> 3 H(+) + ADP + phosphate + Mg-protoporphyrin | intracellular | 6.6.1.1 | MetaCyc_GJ9K_3943_MONOMER | -
Chlorophyllide-a:NADP+ 7,8-oxidoreductase | H(+) + NADPH + monovinyl protochlorophyllide a <=> NADP(+) + chlorophyllide a | intracellular | 1.3.1.33 | - | -
ATP-dependent ferredoxin:protochlorophyllide-a 7,8-oxidoreductase | reduced ferredoxin + 2 ATP + chlorophyllide a <=> oxidized ferredoxin + 2 ADP + 2 phosphate + monovinyl protochlorophyllide a | intracellular | 1.3.7.7 | - | -
chlorophyllide-a:NADP+ oxidoreductase | H(+) + NADPH + divinyl protochlorophyllide a <=> NADP(+) + monovinyl protochlorophyllide a | intracellular | 1.3.1.33, 1.3.1.75 | - | -
R05222 | H(+) + GTP + adenosylcobinamide phosphate(1-) <=> diphosphate(3-) + adenosylcobinamide-GDP | intracellular | 2.7.7.62 | Shewana3_3276 or MetaCyc_GJ9K_3390_MONOMER | -
R05223 | H(+) + GMP(3-) + adenosylcobalamin <=> adenosylcobinamide-GDP + alpha-ribazole | intracellular | 2.7.8.26 | Shewana3_3277 or MetaCyc_GJ9K_3391_MONOMER | -
R04594 | alpha-ribazole + phosphate <=> alpha-ribazole 5'-phosphate(2-) + H2O | intracellular | 3.1.3.73 | MetaCyc_GJ9K_3395_MONOMER | -
Nicotinate-nucleotide:dimethylbenzimidazole phospho-D-ribosyltransferase | H(+) + alpha-ribazole 5'-phosphate(2-) + nicotinate <=> 5,6-dimethylbenzimidazole + nicotinate beta-D-ribonucleotide | intracellular | 2.4.2.21 | Shewana3_3278 or MetaCyc_GJ9K_3392_MONOMER | -
protoheme ferro-lyase (protoporphyrin-forming) | 2 H(+) + heme b <=> Fe(2+) + Protoporphyrin | intracellular | 4.99.1.1 | Shewana3_1198 or Shewana3_2440 or MetaCyc_GJ9K_1246_MONOMER or MetaCyc_GJ9K_2536_MONOMER | -
S-Adenosyl-L-methionine:uroporphyrin-III C-methyltransferase | H(+) + 2 H(+) + siroheme <=> Fe(2+) + sirohydrochlorin | intracellular | 4.99.1.4 | Shewana3_1441 or MetaCyc_GJ9K_1505_MONOMER | -
S-Adenosyl-L-methionine:uroporphyrin-III C-methyltransferase | H(+) + NADH(2-) + sirohydrochlorin <=> NAD(+) + dihydrosirohydrochlorin | intracellular | 1.3.1.76, 2.1.1.107 | Shewana3_1441 | -
NADH:cob(III)alamine oxidoreductase | H(+) + 2 H2O + NAD(+) + 2 cob(II)alamin <=> 2 H(+) + NADH(2-) + 2 hydroxocobalamin | intracellular | 1.16.1.3 | Shewana3_0505 | -
5-aminolevulinate hydro-lyase (adding 5-aminolevulinate and cyclizing; porphobilinogen-forming) | H(+) + 2 H2O + porphobilinogen(1-) <=> 2 5-aminolevulinate | intracellular | 4.2.1.24 | Shewana3_2392 or Shewana3_3734 or MetaCyc_GJ9K_2487_MONOMER or MetaCyc_GJ9K_3847_MONOMER | -
ATP:cob(I)yrinic acid-a,c-diamide Cobeta-adenosyltransferase | H(+) + ATP + Cob(I)yrinate a,c diamide <=> adenosylcob(III)yrinate a,c-diamide + triphosphate(4-) | intracellular | 2.5.1.17 | Shewana3_3274 | -
R05225 | 4 H(+) + 4 ADP + adenosylcobyrate + 4 L-glutamate + 4 phosphate <=> adenosylcob(III)yrinate a,c-diamide + 4 H2O + 4 ATP + 4 L-glutamine zwitterion | intracellular | 6.3.5.10 | Shewana3_3275 or MetaCyc_GJ9K_3389_MONOMER | -
R05224 | 2 H2O + 2 ATP + 2 L-glutamine zwitterion + hydrogenobyrinate <=> 2 H(+) + 2 ADP + 2 L-glutamate + 2 phosphate + hydrogenobyrinate a,c-diamide | intracellular | 6.3.5.9 | MetaCyc_GJ9K_4357_MONOMER or MetaCyc_GJ9K_1312_MONOMER or MetaCyc_GJ9K_1407_MONOMER or MetaCyc_GJ9K_1414_MONOMER | -
hydrogenobyrinic-acid-a,c-diamide:cobalt cobalt-ligase (ADP-forming) | H2O + ATP + Co(2+) + hydrogenobyrinate a,c-diamide <=> 3 H(+) + ADP + phosphate + cob(II)yrinic acid a,c diamide(4-) | intracellular | 6.6.1.2 | - | -
ATP:cobinamide Cobeta-adenosyltransferase | H(+) + cob(I)inamide + ATP <=> triphosphate(4-) + adenosylcobinamide | intracellular | 2.5.1.17 | Shewana3_3274 or MetaCyc_GJ9K_3388_MONOMER | -
R05221 | H(+) + ADP + adenosylcobinamide phosphate(1-) <=> ATP + adenosylcobinamide | intracellular | 2.7.1.156 | Shewana3_3276 | -
R06558 | H(+) + GTP + adenosylcobinamide <=> H(+) + GDP(2-) + adenosylcobinamide phosphate(1-) | intracellular | 2.7.1.156 | Shewana3_3276 | -
adenosylcobyric acid:(R)-1-aminopropan-2-yl phosphate ligase | H(+) + ADP + adenosylcobinamide phosphate(1-) + phosphate <=> (R)-1-ammoniopropan-2-yl phosphate(1-) + ATP + adenosylcobyrate | intracellular | 6.3.1.10 | Shewana3_3053 | -
adenosylcobyric acid:(R)-1-aminopropan-2-ol ligase (ADP-forming) | H(+) + adenosylcobinamide + ADP + phosphate <=> (2R)-2-hydroxypropylammonium + ATP + adenosylcobyrate | intracellular | 6.3.1.10 | Shewana3_3053 | -
adenosylcobinamide amidohydrolase | H2O + adenosylcobinamide <=> (2R)-2-hydroxypropylammonium + adenosylcobyrate | intracellular | 3.5.1.90 | Shewana3_3053 | -
ATP:cob(I)alamin Co-beta-adenosyltransferase | H(+) + ATP + cob(I)alamin <=> triphosphate(4-) + adenosylcobalamin | intracellular | 2.5.1.17 | MetaCyc_GJ9K_3388_MONOMER | -
Precorrin 8X 11,12-methylmutase | H(+) + precorrin-8X(7-) <=> hydrogenobyrinate | intracellular | 5.4.1.2 | - | -

Subsystem: Porphyrin and chlorophyll metabolism